Heme O biosynthesis in Siccibacter turicensis

Class: Porphyrin-containing compound metabolism. Proteins placed by automatic annotation (unreviewed entries).

Sub-pathway: heme O from protoheme
Step 1 of 1: heme o synthase (EC 2.5.1.141). Genes: cyoE (C7G83_00580, A0A2P8VNY5)
  heme b + (2E,6E)-farnesyl diphosphate + H2O = Fe(II)-heme o + diphosphate [RHEA:28070]
